A KEGG organism pathway
Organism: Burkholderia metallica (Prokaryotes > Bacteria > Betaproteobacteria > Burkholderia)
Genes are placed on KEGG's reference pathway by orthology. The organism may not use every step.

Genes:
- WJ16_31815: CoA-transferase [K01796; EC 5.1.99.4]
- WJ16_02355: long-chain fatty acid--CoA ligase [K01897; EC 6.2.1.3]
- WJ16_07420: long-chain fatty acid--CoA ligase [K01897; EC 6.2.1.3]
- WJ16_13135: AMP-binding protein [K01897; EC 6.2.1.3]
- WJ16_17220: long-chain fatty acid--CoA ligase [K01897; EC 6.2.1.3]
- WJ16_32110: hypothetical protein [K01897; EC 6.2.1.3]
- WJ16_12965: isocitrate dehydrogenase [K00031; EC 1.1.1.42]
- WJ16_12970: isocitrate dehydrogenase [K00031; EC 1.1.1.42]
- WJ16_08520: hydroxymethylglutaryl-CoA lyase [K01640; EC 4.1.3.4]
- WJ16_15025: hydroxymethylglutaryl-CoA lyase [K01640; EC 4.1.3.4]
- WJ16_00065: catalase [K03781; EC 1.11.1.6]
- katE (WJ16_17045): catalase [K03781; EC 1.11.1.6]
- WJ16_23590: catalase [K03781; EC 1.11.1.6]
- WJ16_12520: superoxide dismutase [K04565; EC 1.15.1.1]
- WJ16_13055: superoxide dismutase [K04564; EC 1.15.1.1]

The pathway described above: Peroxisome - Burkholderia metallica
KEGG pathway bmec04146
Class: Cellular Processes > Transport and catabolism

Peroxisomes are essential organelles that play a key role in redox signalling and lipid homeostasis. They contribute to many crucial metabolic processes such as fatty acid oxidation, biosynthesis of ether lipids and free radical detoxification. The biogenesis of peroxisomes starts with the early peroxins PEX3, PEX16 and PEX19 and proceeds via several steps. The import of membrane proteins into peroxisomes needs PEX19 for recognition, targeting and insertion via docking at PEX3. Matrix proteins in the cytosol are recognized by peroxisomal targeting signals (PTS) and transported to the docking complex at the peroxisomal membrane. Peroxisomes' deficiencies lead to severe and often fatal inherited peroxisomal disorders (PD). PDs are usually classified in two groups. The first group is disorders of peroxisome biogenesis which include Zellweger syndrome, and the second group is single peroxisomal enzyme deficiencies.
